A KEGG organism pathway
Organism: Pseudomonas beijingensis (Prokaryotes > Bacteria > other Gammaproteobacteria > Pseudomonas)
The steps and any description are KEGG's general ones. This genome's genes are matched to them by orthology.
Only part of this genome's gene assignments is listed here.

[Reaction sequence 1]
(1) Acetyl-[acyl-carrier protein] + Malonyl-[acyl-carrier protein] => Acetoacetyl-[acp]. Acetyl-[acyl-carrier protein] + Malonyl-[acyl-carrier protein] <=> Acetoacetyl-[acp] + CO2 + Acyl-carrier protein (R04355, EC 2.3.1.41). Catalysed by 3-oxoacyl-[acyl-carrier-protein] synthase I: PSH84_06940, PSH84_19210.
(2) Acetoacetyl-[acp] <=> (3R)-3-Hydroxybutanoyl-[acyl-carrier protein]. (3R)-3-Hydroxybutanoyl-[acyl-carrier protein] + NADP+ <=> Acetoacetyl-[acp] + NADPH + H+ (R04533, EC 1.1.1.100). Catalysed by 3-oxoacyl-[acyl-carrier protein] reductase: PSH84_08020, PSH84_17995.
(3) (3R)-3-Hydroxybutanoyl-[acyl-carrier protein] <=> But-2-enoyl-[acyl-carrier protein]. (3R)-3-Hydroxybutanoyl-[acyl-carrier protein] <=> But-2-enoyl-[acyl-carrier protein] + H2O (R04428, EC 4.2.1.59). Catalysed by 3-hydroxyacyl-[acyl-carrier protein] dehydratase / trans-2-decenoyl-[acyl-carrier protein] isomerase: fabA (PSH84_04280); 3-hydroxyacyl-[acyl-carrier-protein] dehydratase: fabZ (PSH84_10285).
(4) But-2-enoyl-[acyl-carrier protein] <=> Butyryl-[acp]. Butyryl-[acp] + NAD+ <=> But-2-enoyl-[acyl-carrier protein] + NADH + H+ (R04429, EC 1.3.1.9). Catalysed by enoyl-[acyl-carrier protein] reductase I: fabI (PSH84_20635). Alternatively: Butyryl-[acp] + NADP+ <=> But-2-enoyl-[acyl-carrier protein] + NADPH + H+ (R04430, EC 1.3.1.10). Catalysed by enoyl-[acyl-carrier protein] reductase I: fabI.
(5) Butyryl-[acp] + Malonyl-[acyl-carrier protein] => 3-Oxohexanoyl-[acp]. Butyryl-[acp] + Malonyl-[acyl-carrier protein] <=> 3-Oxohexanoyl-[acp] + CO2 + Acyl-carrier protein (R04952, EC 2.3.1.41). Catalysed by 3-oxoacyl-[acyl-carrier-protein] synthase I: PSH84_06940, PSH84_19210.
(6) 3-Oxohexanoyl-[acp] <=> (3R)-3-Hydroxyhexanoyl-[acyl-carrier protein]. (3R)-3-Hydroxyhexanoyl-[acyl-carrier protein] + NADP+ <=> 3-Oxohexanoyl-[acp] + NADPH + H+ (R04953, EC 1.1.1.100). Catalysed by 3-oxoacyl-[acyl-carrier protein] reductase: PSH84_08020, PSH84_17995.
(7) (3R)-3-Hydroxyhexanoyl-[acyl-carrier protein] <=> trans-Hex-2-enoyl-[acp]. (3R)-3-Hydroxyhexanoyl-[acyl-carrier protein] <=> trans-Hex-2-enoyl-[acp] + H2O (R04954, EC 4.2.1.59). Catalysed by 3-hydroxyacyl-[acyl-carrier protein] dehydratase / trans-2-decenoyl-[acyl-carrier protein] isomerase: fabA; 3-hydroxyacyl-[acyl-carrier-protein] dehydratase: fabZ.
(8) trans-Hex-2-enoyl-[acp] <=> Hexanoyl-[acp]. Hexanoyl-[acp] + NAD+ <=> trans-Hex-2-enoyl-[acp] + NADH + H+ (R04955, EC 1.3.1.9). Catalysed by enoyl-[acyl-carrier protein] reductase I: fabI. Alternatively: Hexanoyl-[acp] + NADP+ <=> trans-Hex-2-enoyl-[acp] + NADPH + H+ (R04956, EC 1.3.1.10). Catalysed by enoyl-[acyl-carrier protein] reductase I: fabI.
(9) Hexanoyl-[acp] + Malonyl-[acyl-carrier protein] => 3-Oxooctanoyl-[acp]. Hexanoyl-[acp] + Malonyl-[acyl-carrier protein] <=> 3-Oxooctanoyl-[acp] + CO2 + Acyl-carrier protein (R04957, EC 2.3.1.41). Catalysed by 3-oxoacyl-[acyl-carrier-protein] synthase I: PSH84_06940, PSH84_19210.
(10) 3-Oxooctanoyl-[acp] <=> (3R)-3-Hydroxyoctanoyl-[acyl-carrier protein]. (3R)-3-Hydroxyoctanoyl-[acyl-carrier protein] + NADP+ <=> 3-Oxooctanoyl-[acp] + NADPH + H+ (R04536, EC 1.1.1.100). Catalysed by 3-oxoacyl-[acyl-carrier protein] reductase: PSH84_08020, PSH84_17995.
(11) (3R)-3-Hydroxyoctanoyl-[acyl-carrier protein] <=> trans-Oct-2-enoyl-[acp]. (3R)-3-Hydroxyoctanoyl-[acyl-carrier protein] <=> trans-Oct-2-enoyl-[acp] + H2O (R04537, EC 4.2.1.59). Catalysed by 3-hydroxyacyl-[acyl-carrier protein] dehydratase / trans-2-decenoyl-[acyl-carrier protein] isomerase: fabA; 3-hydroxyacyl-[acyl-carrier-protein] dehydratase: fabZ.
(12) trans-Oct-2-enoyl-[acp] <=> Octanoyl-[acp]. Octanoyl-[acp] + NAD+ <=> trans-Oct-2-enoyl-[acp] + NADH + H+ (R04958, EC 1.3.1.9). Catalysed by enoyl-[acyl-carrier protein] reductase I: fabI. Alternatively: Octanoyl-[acp] + NADP+ <=> trans-Oct-2-enoyl-[acp] + NADPH + H+ (R04959, EC 1.3.1.10). Catalysed by enoyl-[acyl-carrier protein] reductase I: fabI.
(13) Octanoyl-[acp] + Malonyl-[acyl-carrier protein] => 3-Oxodecanoyl-[acp]. Octanoyl-[acp] + Malonyl-[acyl-carrier protein] <=> 3-Oxodecanoyl-[acp] + CO2 + Acyl-carrier protein (R04960, EC 2.3.1.41). Catalysed by 3-oxoacyl-[acyl-carrier-protein] synthase I: PSH84_06940, PSH84_19210.
(14) 3-Oxodecanoyl-[acp] <=> (3R)-3-Hydroxydecanoyl-[acyl-carrier protein]. (3R)-3-Hydroxydecanoyl-[acyl-carrier protein] + NADP+ <=> 3-Oxodecanoyl-[acp] + NADPH (R04534, EC 1.1.1.100). Catalysed by 3-oxoacyl-[acyl-carrier protein] reductase: PSH84_08020, PSH84_17995.
(15) (3R)-3-Hydroxydecanoyl-[acyl-carrier protein] <=> trans-Dec-2-enoyl-[acp]. (3R)-3-Hydroxydecanoyl-[acyl-carrier protein] <=> trans-Dec-2-enoyl-[acp] + H2O (R04535, EC 4.2.1.59). Catalysed by 3-hydroxyacyl-[acyl-carrier protein] dehydratase / trans-2-decenoyl-[acyl-carrier protein] isomerase: fabA; 3-hydroxyacyl-[acyl-carrier-protein] dehydratase: fabZ.
(16) trans-Dec-2-enoyl-[acp] <=> Decanoyl-[acp]. Decanoyl-[acp] + NAD+ <=> trans-Dec-2-enoyl-[acp] + NADH + H+ (R04961, EC 1.3.1.9). Catalysed by enoyl-[acyl-carrier protein] reductase I: fabI. Alternatively: Decanoyl-[acp] + NADP+ <=> trans-Dec-2-enoyl-[acp] + NADPH + H+ (R04962, EC 1.3.1.10). Catalysed by enoyl-[acyl-carrier protein] reductase I: fabI.
(17) Decanoyl-[acp] + Malonyl-[acyl-carrier protein] => 3-Oxododecanoyl-[acp]. Decanoyl-[acp] + Malonyl-[acyl-carrier protein] <=> 3-Oxododecanoyl-[acp] + CO2 + Acyl-carrier protein (R04963, EC 2.3.1.41). Catalysed by 3-oxoacyl-[acyl-carrier-protein] synthase I: PSH84_06940, PSH84_19210.
(18) 3-Oxododecanoyl-[acp] <=> (3R)-3-Hydroxydodecanoyl-[acyl-carrier protein]. (3R)-3-Hydroxydodecanoyl-[acyl-carrier protein] + NADP+ <=> 3-Oxododecanoyl-[acp] + NADPH + H+ (R04964, EC 1.1.1.100). Catalysed by 3-oxoacyl-[acyl-carrier protein] reductase: PSH84_08020, PSH84_17995.
(19) (3R)-3-Hydroxydodecanoyl-[acyl-carrier protein] <=> trans-Dodec-2-enoyl-[acp]. (3R)-3-Hydroxydodecanoyl-[acyl-carrier protein] <=> trans-Dodec-2-enoyl-[acp] + H2O (R04965, EC 4.2.1.59). Catalysed by 3-hydroxyacyl-[acyl-carrier protein] dehydratase / trans-2-decenoyl-[acyl-carrier protein] isomerase: fabA; 3-hydroxyacyl-[acyl-carrier-protein] dehydratase: fabZ.
(20) trans-Dodec-2-enoyl-[acp] <=> Dodecanoyl-[acyl-carrier protein]. Dodecanoyl-[acyl-carrier protein] + NAD+ <=> trans-Dodec-2-enoyl-[acp] + NADH + H+ (R04724, EC 1.3.1.9). Catalysed by enoyl-[acyl-carrier protein] reductase I: fabI. Alternatively: Dodecanoyl-[acyl-carrier protein] + NADP+ <=> trans-Dodec-2-enoyl-[acp] + NADPH + H+ (R04725, EC 1.3.1.10). Catalysed by enoyl-[acyl-carrier protein] reductase I: fabI.
(21) Dodecanoyl-[acyl-carrier protein] + Malonyl-[acyl-carrier protein] => 3-Oxotetradecanoyl-[acp]. Dodecanoyl-[acyl-carrier protein] + Malonyl-[acyl-carrier protein] <=> 3-Oxotetradecanoyl-[acp] + CO2 + Acyl-carrier protein (R04726, EC 2.3.1.41). Catalysed by 3-oxoacyl-[acyl-carrier-protein] synthase I: PSH84_06940, PSH84_19210.
(22) 3-Oxotetradecanoyl-[acp] <=> (3R)-3-Hydroxytetradecanoyl-[acyl-carrier protein]. (3R)-3-Hydroxytetradecanoyl-[acyl-carrier protein] + NADP+ <=> 3-Oxotetradecanoyl-[acp] + NADPH + H+ (R04566, EC 1.1.1.100). Catalysed by 3-oxoacyl-[acyl-carrier protein] reductase: PSH84_08020, PSH84_17995.
(23) (3R)-3-Hydroxytetradecanoyl-[acyl-carrier protein] <=> trans-Tetradec-2-enoyl-[acp]. (3R)-3-Hydroxytetradecanoyl-[acyl-carrier protein] <=> trans-Tetradec-2-enoyl-[acp] + H2O (R04568, EC 4.2.1.59). Catalysed by 3-hydroxyacyl-[acyl-carrier protein] dehydratase / trans-2-decenoyl-[acyl-carrier protein] isomerase: fabA; 3-hydroxyacyl-[acyl-carrier-protein] dehydratase: fabZ.
(24) trans-Tetradec-2-enoyl-[acp] <=> Tetradecanoyl-[acp]. Tetradecanoyl-[acp] + NAD+ <=> trans-Tetradec-2-enoyl-[acp] + NADH + H+ (R04966, EC 1.3.1.9). Catalysed by enoyl-[acyl-carrier protein] reductase I: fabI. Alternatively: Tetradecanoyl-[acp] + NADP+ <=> trans-Tetradec-2-enoyl-[acp] + NADPH + H+ (R04967, EC 1.3.1.10). Catalysed by enoyl-[acyl-carrier protein] reductase I: fabI.
(25) Tetradecanoyl-[acp] + Malonyl-[acyl-carrier protein] => 3-Oxohexadecanoyl-[acp]. Tetradecanoyl-[acp] + Malonyl-[acyl-carrier protein] <=> 3-Oxohexadecanoyl-[acp] + CO2 + Acyl-carrier protein (R04968, EC 2.3.1.41). Catalysed by 3-oxoacyl-[acyl-carrier-protein] synthase I: PSH84_06940, PSH84_19210.
(26) 3-Oxohexadecanoyl-[acp] <=> (3R)-3-Hydroxypalmitoyl-[acyl-carrier protein]. (3R)-3-Hydroxypalmitoyl-[acyl-carrier protein] + NADP+ <=> 3-Oxohexadecanoyl-[acp] + NADPH + H+ (R04543, EC 1.1.1.100). Catalysed by 3-oxoacyl-[acyl-carrier protein] reductase: PSH84_08020, PSH84_17995.
(27) (3R)-3-Hydroxypalmitoyl-[acyl-carrier protein] <=> trans-Hexadec-2-enoyl-[acp]. (3R)-3-Hydroxypalmitoyl-[acyl-carrier protein] <=> trans-Hexadec-2-enoyl-[acp] + H2O (R04544, EC 4.2.1.59). Catalysed by 3-hydroxyacyl-[acyl-carrier protein] dehydratase / trans-2-decenoyl-[acyl-carrier protein] isomerase: fabA; 3-hydroxyacyl-[acyl-carrier-protein] dehydratase: fabZ.
(28) trans-Hexadec-2-enoyl-[acp] <=> Hexadecanoyl-[acp]. Hexadecanoyl-[acp] + NAD+ <=> trans-Hexadec-2-enoyl-[acp] + NADH + H+ (R04969, EC 1.3.1.9). Catalysed by enoyl-[acyl-carrier protein] reductase I: fabI. Alternatively: Hexadecanoyl-[acp] + NADP+ <=> trans-Hexadec-2-enoyl-[acp] + NADPH + H+ (R04970, EC 1.3.1.10). Catalysed by enoyl-[acyl-carrier protein] reductase I: fabI.

[Further reactions]
* Acetyl-CoA <=> Malonyl-CoA. ATP + Acetyl-CoA + HCO3- <=> ADP + Orthophosphate + Malonyl-CoA (R00742, EC 6.4.1.2). Catalysed by acetyl-CoA carboxylase, biotin carboxylase subunit: accC (PSH84_07920); acetyl-CoA carboxylase carboxyl transferase subunit beta: accD (PSH84_23495); acetyl-CoA carboxylase biotin carboxyl carrier protein: accB (PSH84_07925).
* Hexadecanoic acid => Palmitoyl-CoA. ATP + Hexadecanoic acid + CoA <=> AMP + Palmitoyl-CoA + Diphosphate (R01280, EC 6.2.1.3). Catalysed by long-chain-fatty-acid---CoA ligase: fadD2 (PSH84_11125), PSH84_21500.
* Acyl-[acyl-carrier protein] + Malonyl-[acyl-carrier protein] => 3-Oxoacyl-[acyl-carrier protein]. Acyl-[acyl-carrier protein] + Malonyl-[acyl-carrier protein] <=> 3-Oxoacyl-[acyl-carrier protein] + CO2 + Acyl-carrier protein (R02768, EC 2.3.1.41). Catalysed by 3-oxoacyl-[acyl-carrier-protein] synthase I: PSH84_06940, PSH84_19210.
* 3-Oxoacyl-[acyl-carrier protein] <=> (3R)-3-Hydroxyacyl-[acyl-carrier protein]. (3R)-3-Hydroxyacyl-[acyl-carrier protein] + NADP+ <=> 3-Oxoacyl-[acyl-carrier protein] + NADPH + H+ (R02767, EC 1.1.1.100). Catalysed by 3-oxoacyl-[acyl-carrier protein] reductase: PSH84_08020, PSH84_17995.
* (3R)-3-Hydroxyacyl-[acyl-carrier protein] <=> trans-2,3-Dehydroacyl-[acyl-carrier protein]. (3R)-3-Hydroxyacyl-[acyl-carrier protein] <=> trans-2,3-Dehydroacyl-[acyl-carrier protein] + H2O (R10208, EC 4.2.1.59). Catalysed by 3-hydroxyacyl-[acyl-carrier protein] dehydratase / trans-2-decenoyl-[acyl-carrier protein] isomerase: fabA; 3-hydroxyacyl-[acyl-carrier-protein] dehydratase: fabZ.
* trans-2,3-Dehydroacyl-[acyl-carrier protein] <=> Acyl-[acyl-carrier protein]. Acyl-[acyl-carrier protein] + NAD+ <=> trans-2,3-Dehydroacyl-[acyl-carrier protein] + NADH + H+ (R01403, EC 1.3.1.9). Catalysed by enoyl-[acyl-carrier protein] reductase I: fabI.
* trans-2,3-Dehydroacyl-[acyl-carrier protein] <=> Acyl-[acyl-carrier protein]. Acyl-[acyl-carrier protein] + NADP+ <=> trans-2,3-Dehydroacyl-[acyl-carrier protein] + NADPH + H+ (R01404, EC 1.3.1.10). Catalysed by enoyl-[acyl-carrier protein] reductase I: fabI.
* Hexadecanoyl-[acp] + Malonyl-[acyl-carrier protein] => 3-Oxostearoyl-[acp]. Hexadecanoyl-[acp] + Malonyl-[acyl-carrier protein] <=> 3-Oxostearoyl-[acp] + Acyl-carrier protein + CO2 (R07762, EC 2.3.1.41). Catalysed by 3-oxoacyl-[acyl-carrier-protein] synthase I: PSH84_06940, PSH84_19210.
* 3-Oxostearoyl-[acp] <=> (3R)-3-Hydroxyoctadecanoyl-[acyl-carrier protein]. 3-Oxostearoyl-[acp] + NADPH + H+ <=> (3R)-3-Hydroxyoctadecanoyl-[acyl-carrier protein] + NADP+ (R07763, EC 1.1.1.100). Catalysed by 3-oxoacyl-[acyl-carrier protein] reductase: PSH84_08020, PSH84_17995.
* (3R)-3-Hydroxyoctadecanoyl-[acyl-carrier protein] <=> (2E)-Octadecenoyl-[acp]. (3R)-3-Hydroxyoctadecanoyl-[acyl-carrier protein] <=> (2E)-Octadecenoyl-[acp] + H2O (R07764, EC 2.3.1.-, 4.2.1.-). Catalysed by 3-hydroxyacyl-[acyl-carrier-protein] dehydratase: fabZ.
* (2E)-Octadecenoyl-[acp] <=> Octadecanoyl-[acyl-carrier protein]. (2E)-Octadecenoyl-[acp] + NADH + H+ <=> Octadecanoyl-[acyl-carrier protein] + NAD+ (R07765, EC 1.3.1.9). Catalysed by enoyl-[acyl-carrier protein] reductase I: fabI.
* trans-Dec-2-enoyl-[acp] <=> cis-Dec-3-enoyl-[acp] (R07639, EC 5.3.3.14). Catalysed by 3-hydroxyacyl-[acyl-carrier protein] dehydratase / trans-2-decenoyl-[acyl-carrier protein] isomerase: fabA.
* Long-chain fatty acid => Long-chain acyl-CoA. ATP + Long-chain fatty acid + CoA <=> AMP + Diphosphate + Long-chain acyl-CoA (R00390, EC 6.2.1.3). Catalysed by long-chain-fatty-acid---CoA ligase: fadD2, PSH84_21500.

Name of this pathway: Fatty acid biosynthesis - Pseudomonas beijingensis
KEGG pathway pbej00061
Class: Metabolism > Lipid metabolism

[Modules complete in this genome]
* beta-Oxidation, acyl-CoA synthesis (M00086)
* Fatty acid biosynthesis, elongation (M00083)
